# DNA replication - Sphingomonas abietis
KEGG pathway sabi03030
Organism: Sphingomonas abietis (Prokaryotes > Bacteria > Alphaproteobacteria > Sphingomonas)
Projected from a reference pathway through KEGG orthologs, so not all of it need apply to this organism.
Class: Genetic Information Processing > Replication and repair

A complex network of interacting proteins and enzymes is required for DNA replication. Generally, DNA replication follows a multistep enzymatic pathway. At the DNA replication fork, a DNA helicase (DnaB or MCM complex) precedes the DNA synthetic machinery and unwinds the duplex parental DNA in cooperation with the SSB or RPA. On the leading strand, replication occurs continuously in a 5 to 3 direction, whereas on the lagging strand, DNA replication occurs discontinuously by synthesis and joining of short Okazaki fragments. In prokaryotes, the leading strand replication apparatus consists of a DNA polymerase (pol III core), a sliding clamp (beta), and a clamp loader (gamma delta complex). The DNA primase (DnaG) is needed to form RNA primers. Normally, during replication of the lagging-strand DNA template, an RNA primer is removed either by an RNase H or by the 5 to 3 exonuclease activity of DNA pol I, and the DNA ligase joins the Okazaki fragments. In eukaryotes, three DNA polymerases (alpha, delta, and epsilon) have been identified. DNA primase forms a permanent complex with DNA polymerase alpha. PCNA and RFC function as a clamp and a clamp loader. FEN 1 and RNase H1 remove the RNA from the Okazaki fragments and DNA ligase I joins the DNA.

Genes
* dnaQ (PBT88_00070): DNA polymerase III subunit epsilon [K02342; EC 2.7.7.7]
* dnaE (PBT88_11795): DNA polymerase III subunit alpha [K02337; EC 2.7.7.7]
* PBT88_14890: DNA polymerase III subunit gamma/tau [K02343; EC 2.7.7.7]
* PBT88_08895: DNA polymerase III subunit delta' [K02341; EC 2.7.7.7]
* holA (PBT88_21000): DNA polymerase III subunit delta [K02340; EC 2.7.7.7]
* PBT88_08595: DNA polymerase III subunit chi [K02339; EC 2.7.7.7]
* dnaN (PBT88_00695): DNA polymerase III subunit beta [K02338; EC 2.7.7.7]
* PBT88_07580: hypothetical protein [K02338; EC 2.7.7.7]
* PBT88_18215: replicative DNA helicase [K02314; EC 5.6.2.3]
* dnaG (PBT88_13845): DNA primase [K02316; EC 2.7.7.101]
* ssb (PBT88_00335): single-stranded DNA-binding protein [K03111]
* PBT88_04535: reverse transcriptase-like protein [K03469; EC 3.1.26.4]
* rnhA (PBT88_05050): ribonuclease HI [K03469; EC 3.1.26.4]
* PBT88_13165: ribonuclease HII [K03470; EC 3.1.26.4]
* polA (PBT88_20525): DNA polymerase I [K02335; EC 2.7.7.7]
* ligA (PBT88_11815): NAD-dependent DNA ligase LigA [K01972; EC 6.5.1.2]
